UMP biosynthesis via salvage pathway in Faecalibacter rhinopitheci

Class: Pyrimidine metabolism. Proteins placed by automatic annotation (unreviewed entries).

Sub-pathway: UMP from uracil
Step 1 of 1: uracil phosphoribosyltransferase (EC 2.4.2.9). Genes: upp (IM532_09210, A0A8J7KIE7)
  UMP + diphosphate = 5-phospho-alpha-D-ribose 1-diphosphate + uracil [RHEA:13017]

Sub-pathway: UMP from uridine
Step 1 of 1: uridine/cytidine kinase (EC 2.7.1.48). Genes: udk (IM532_01875, A0A8J7KCH2)
  uridine + ATP = UMP + ADP + H(+) [RHEA:16825]
  cytidine + ATP = CMP + ADP + H(+) [RHEA:24674]
